Organism: Pisum sativum
Source: MapMan bin assignment (PLAZA 5.0)

Biosynthesis (24):
Psat0s2597g0240 Psat5g226160 Psat3g050800 Psat2g093920 Psat5g060240 Psat6g034040 Psat5g146800 Psat5g082680 Psat3g053880 Psat5g220720 Psat6g107800 Psat5g062240 Psat5g060200 Psat3g024720 Psat6g149520 Psat5g146760 Psat5g220640 Psat6g030600 Psat5g023680 Psat5g220680 Psat1g042120 Psat0s24g0040 Psat3g024760 Psat2g102880

Perception and signal transduction (39):
Psat0s1875g0080, Psat0s2053g0040, Psat0s3887g0040, Psat0s594g0080, Psat1g135760, Psat2g064480, Psat2g067640, Psat2g134720, Psat3g013640, Psat3g016840, Psat3g024480, Psat3g061720, Psat3g062000, Psat3g094360, Psat4g012360, Psat4g019080, Psat4g020800, Psat4g039680, Psat4g120560, Psat4g197240, Psat5g295600, Psat5g297360, Psat5g299400, Psat5g302840, Psat6g057880,
Psat6g062640, Psat6g102800, Psat6g113040, Psat6g139440, Psat6g146040, Psat6g151680, Psat6g158720, Psat6g167560, Psat6g224280, Psat7g014720, Psat7g021640, Psat7g108680, Psat7g253440, Psat7g257840

Conjugation and degradation (10):
Psat2g169400 Psat2g009960 Psat7g155960 Psat5g248240 Psat5g248640 Psat5g248320 Psat2g101440 Psat0s1327g0040 Psat2g146920 Psat5g069520

Transport (36):
Psat4g014200, Psat3g103640, Psat7g060200, Psat4g104560, Psat3g203080, Psat0s2032g0040, Psat4g041360, Psat4g225200, Psat7g127400, Psat4g014080, Psat7g003040, Psat4g107480, Psat0s1191g0040, Psat6g139040, Psat3g080160, Psat0s502g0040, Psat1g142280, Psat0s564g0040, Psat0s2032g0120, Psat3g195480, Psat4g224160, Psat4g225760, Psat2g148400, Psat6g043160, Psat4g186360,
Psat0s2423g0040, Psat4g179640, Psat3g117040, Psat4g014160, Psat1g188560, Psat1g074600, Psat4g225160, Psat2g147240, Psat1g032680, Psat4g225720, Psat6g221720

MapMan bin: Phytohormone action > auxin
Identifier: 11.2
Parent bin: Phytohormone action
Child terms with annotated genes: Phytohormone action > auxin > biosynthesis (24); Phytohormone action > auxin > perception and signal transduction (39); Phytohormone action > auxin > conjugation and degradation (10); Phytohormone action > auxin > transport (36)
